L-valine biosynthesis in Lactococcus cremoris

Class: Amino-acid biosynthesis. Proteins placed by automatic annotation (unreviewed entries).

Sub-pathway: L-valine from pyruvate
Step 4 of 4: branched-chain-amino-acid transaminase (EC 2.6.1.42). Genes: F1JXT9
  L-leucine + 2-oxoglutarate = 4-methyl-2-oxopentanoate + L-glutamate [RHEA:18321]
  L-valine + 2-oxoglutarate = 3-methyl-2-oxobutanoate + L-glutamate [RHEA:24813]
  L-isoleucine + 2-oxoglutarate = (S)-3-methyl-2-oxopentanoate + L-glutamate [RHEA:24801]
Step 4 of 4: branched-chain-amino-acid transaminase (EC 2.6.1.42). Genes: F1JXU4
  L-isoleucine + 2-oxoglutarate = (S)-3-methyl-2-oxopentanoate + L-glutamate [RHEA:24801]
  L-leucine + 2-oxoglutarate = 4-methyl-2-oxopentanoate + L-glutamate [RHEA:18321]
  L-valine + 2-oxoglutarate = 3-methyl-2-oxobutanoate + L-glutamate [RHEA:24813]
Step 4 of 4: branched-chain-amino-acid transaminase (EC 2.6.1.42). Genes: bcaT (Q7BPX6)
  L-valine + 2-oxoglutarate = 3-methyl-2-oxobutanoate + L-glutamate [RHEA:24813]
  L-leucine + 2-oxoglutarate = 4-methyl-2-oxopentanoate + L-glutamate [RHEA:18321]
  L-isoleucine + 2-oxoglutarate = (S)-3-methyl-2-oxopentanoate + L-glutamate [RHEA:24801]
